Cellular respiration > oxidative phosphorylation > cytochrome c oxidase complex > accessory assembly components > component COX15
Quercus lobata, MapMan bin assignment (PLAZA 5.0)

Identifier: 2.4.5.2.3
Parent bin: Cellular respiration > oxidative phosphorylation > cytochrome c oxidase complex > accessory assembly components

Genes assigned to this bin (1):
- LOC115962321 (cytochrome c oxidase assembly protein COX15)
